TCA cycle in Cohnella candidum 18JY8-7

Genome GCF_003713065.1 (Bacilli); 14 of 16 orthologous groups present.

- GltA, Citrate synthase (COG0372; EC 2.3.3.16): EAV92_RS02045 (WP_123039534.1, 371 aa)
  oxaloacetate + acetyl-CoA + H2O = citrate + CoA + H(+)
- AcnA, Aconitase A (COG1048; EC 4.2.1.3): EAV92_RS23890 (WP_123043395.1, 903 aa)
  citrate = D-threo-isocitrate
- Icd, Isocitrate dehydrogenase (COG0538; EC 1.1.1.42): EAV92_RS02050 (WP_123039535.1, 430 aa)
  D-threo-isocitrate + NADP(+) = 2-oxoglutarate + CO2 + NADPH
- LeuB, Isocitrate dehydrogenase (COG0473; EC 1.1.1.42): EAV92_RS14185 (WP_123041712.1, 359 aa)
  D-threo-isocitrate + NADP(+) = 2-oxoglutarate + CO2 + NADPH
- SucA, 2-oxoglutarate dehydrogenase complex, dehydrogenase (E1) component (COG0567; EC 1.2.4.2): EAV92_RS00335 (WP_123039253.1, 966 aa)
  N(6)-[(R)-lipoyl]-L-lysyl-[protein] + 2-oxoglutarate + H(+) = N(6)-[(R)-S(8)-succinyldihydrolipoyl]-L-lysyl-[protein] + CO2
- SucD, Succinyl-CoA synthetase, alpha subunit (COG0074; EC 6.2.1.5): EAV92_RS04935 (WP_123040028.1, 309 aa)
  succinate + ATP + CoA = succinyl-CoA + ADP + phosphate
- SucC, Succinyl-CoA synthetase, beta subunit (COG0045; EC 6.2.1.5): EAV92_RS04930 (WP_123040027.1, 386 aa)
  succinate + ATP + CoA = succinyl-CoA + ADP + phosphate
- SdhA, Succinate dehydrogenase, flavoprotein subunit (COG1053; EC 1.3.5.1): EAV92_RS01650 (WP_123039466.1, 585 aa)
  a quinone + succinate = fumarate + a quinol
- SdhB/FrdB, Succinate dehydrogenase, Fe-S protein subunit (COG0479; EC 1.3.5.1): EAV92_RS01655 (WP_123039467.1, 254 aa)
  a quinone + succinate = fumarate + a quinol
- TtdA, Fumarate hydratase class I, N-terminal domain (COG1951; EC 4.2.1.2): EAV92_RS02095 (WP_123039542.1, 510 aa)
  (S)-malate = fumarate + H2O
- FumA, Fumarate hydratase class I, C-terminal domain (COG1838; EC 4.2.1.2): EAV92_RS02095 (WP_123039542.1, 510 aa)
  (S)-malate = fumarate + H2O
- FumC, Fumarase hydratase, class II (COG0114; EC 4.2.1.2): EAV92_RS07945 (WP_123040564.1, 456 aa)
  (S)-malate = fumarate + H2O
- Mdh, Malate dehydrogenase (COG0039; EC 1.1.1.37): EAV92_RS02055 (WP_123039536.1, 314 aa)
  (S)-malate + NAD(+) = oxaloacetate + NADH + H(+)
- AllD, Malate dehydrogenase (COG2055; EC 1.1.1.37): EAV92_RS22735 (WP_123043195.1, 349 aa)
  (S)-malate + NAD(+) = oxaloacetate + NADH + H(+)
Not found in this genome: AcnB (COG1049), IcdM (COG2838)
